Chromatin organisation > nucleosome remodeling > other chromatin remodeling activities > Rad5/16-like group > chromatin remodeling factor (Rad5)
Durio zibethinus, MapMan bin assignment (PLAZA 5.0)

Identifier: 12.4.8.3.1
Parent bin: Chromatin organisation > nucleosome remodeling > other chromatin remodeling activities > Rad5/16-like group

Genes assigned to this bin (3):
- Duzib168G1691
- Duzib128G1588
- Duzib212G0273
